A KEGG organism pathway
Organism: Microbacterium betulae (Prokaryotes > Bacteria > Actinomycetota > Microbacterium)
The steps and any description are KEGG's general ones. This genome's genes are matched to them by orthology.

[Genes]
  secD (N8K70_09050): (GenBank) protein translocase subunit SecD [K03072]
  secF (N8K70_09045): (GenBank) protein translocase subunit SecF [K03074]
  secE (N8K70_03275): (GenBank) preprotein translocase subunit SecE [K03073]
  secG (N8K70_10150): (GenBank) preprotein translocase subunit SecG [K03075]
  secY (N8K70_12975): (GenBank) preprotein translocase subunit SecY [K03076]
  N8K70_09055: preprotein translocase subunit YajC [K03210]
  yidC (N8K70_17020): (GenBank) membrane protein insertase YidC [K03217]
  secA (N8K70_05965): (GenBank) preprotein translocase subunit SecA [K03070; EC 7.4.2.8]
  secA2 (N8K70_09020): (GenBank) accessory Sec system translocase SecA2 [K03070; EC 7.4.2.8]
  ftsY (N8K70_09380): (GenBank) signal recognition particle-docking protein FtsY [K03110]
  ffh (N8K70_09335): (GenBank) signal recognition particle protein [K03106; EC 3.6.5.4]
  tatA (N8K70_07460): (GenBank) twin-arginine translocase TatA/TatE family subunit [K03116]
  N8K70_16240: twin-arginine translocase TatA/TatE family subunit [K03116]
  N8K70_07205: Sec-independent protein translocase TatB [K03117]
  tatC (N8K70_07465): (GenBank) twin-arginine translocase subunit TatC [K03118]
  tatC (N8K70_16235): (GenBank) twin-arginine translocase subunit TatC [K03118]

This pathway is Bacterial secretion system - Microbacterium betulae.
KEGG pathway mbet03070
Class: Environmental Information Processing > Membrane transport
